Organism: Musa acuminata
Source: MapMan bin assignment (PLAZA 5.0)

Component AUG1 (1):
Ma04_g04690

Accessory component GIP1 (1):
Ma09_g23310

Component AUG2 (2):
Ma03_g30380, Ma05_g14920

Component AUG3 (1):
Ma05_g03020

Component AUG4 (1):
Ma10_g08390

Component AUG5 (1):
Ma04_g09770

Component AUG6 (3):
Ma06_g13840, Ma06_g30060, Ma09_g07390

Component AUG7 (2):
Ma08_g07890 Ma03_g23510

Component AUG8 (3):
Ma07_g16220, Ma07_g20890, Ma10_g23860

Accessory component EDE1 (3):
Ma01_g12720, Ma03_g11640, Ma04_g26070

MapMan bin: Cytoskeleton organisation > microtubular network > microtubule Tubulin heterodimer formation > Augmin gamma-Tubulin Ring Complex recruiting complex
Identifier: 20.1.2.2
Parent bin: Cytoskeleton organisation > microtubular network > microtubule Tubulin heterodimer formation
Child terms with annotated genes: Cytoskeleton organisation > microtubular network > microtubule Tubulin heterodimer formation > Augmin gamma-Tubulin Ring Complex recruiting complex > component AUG1 (1); Cytoskeleton organisation > microtubular network > microtubule Tubulin heterodimer formation > Augmin gamma-Tubulin Ring Complex recruiting complex > accessory component GIP1 (1); Cytoskeleton organisation > microtubular network > microtubule Tubulin heterodimer formation > Augmin gamma-Tubulin Ring Complex recruiting complex > component AUG2 (2); Cytoskeleton organisation > microtubular network > microtubule Tubulin heterodimer formation > Augmin gamma-Tubulin Ring Complex recruiting complex > component AUG3 (1); Cytoskeleton organisation > microtubular network > microtubule Tubulin heterodimer formation > Augmin gamma-Tubulin Ring Complex recruiting complex > component AUG4 (1); Cytoskeleton organisation > microtubular network > microtubule Tubulin heterodimer formation > Augmin gamma-Tubulin Ring Complex recruiting complex > component AUG5 (1); Cytoskeleton organisation > microtubular network > microtubule Tubulin heterodimer formation > Augmin gamma-Tubulin Ring Complex recruiting complex > component AUG6 (3); Cytoskeleton organisation > microtubular network > microtubule Tubulin heterodimer formation > Augmin gamma-Tubulin Ring Complex recruiting complex > component AUG7 (2); Cytoskeleton organisation > microtubular network > microtubule Tubulin heterodimer formation > Augmin gamma-Tubulin Ring Complex recruiting complex > component AUG8 (3); Cytoskeleton organisation > microtubular network > microtubule Tubulin heterodimer formation > Augmin gamma-Tubulin Ring Complex recruiting complex > accessory component EDE1 (3)
